One subsystem of EMBL GEMs Formivibrio citricus DSM 6150, a genome-scale metabolic model of Formivibrio citricus DSM 6150: 91 reactions and 3 genes.
The model file names no subsystems; reactions are grouped by the subsystem or pathway that their identifiers have in BiGG, VMH, KEGG or MetaCyc, so a group may be only a fragment of its pathway.

1. LalaDgluMdapDala (pentapeptide) transport via diffusion (extracellular to periplasm)
   L-alanine-D-glutamate-meso-2,6-diaminoheptanedioate-D-alanine [extracellular space] <-> L-alanine-D-glutamate-meso-2,6-diaminoheptanedioate-D-alanine [periplasm]

2. N-acetyl-D-galactosamine 1-phosphate transport via diffusion (extracellular to periplasm)
   N-Acetyl-D-galactosamine 1-phosphate [extracellular space] <-> N-Acetyl-D-galactosamine 1-phosphate [periplasm]

3. N-acetyl-D-glucosamine 1-phosphate transport via diffusion (extracellular to periplasm)
   N-Acetyl-D-glucosamine 1-phosphate [extracellular space] <-> N-Acetyl-D-glucosamine 1-phosphate [periplasm]

4. Acetate transport via diffusion (extracellular to periplasm)
   Acetate [extracellular space] <-> Acetate [periplasm]
   Genes: WP_091194279.1

5. Adenine transport via diffusion (extracellular to periplasm)
   Adenine [extracellular space] <-> Adenine [periplasm]

6. Alpha-ketoglutarate transport via diffusion (extracellular to periplasm)
   2-Oxoglutarate [extracellular space] <-> 2-Oxoglutarate [periplasm]

7. D-alanyl-D-alanine (DalaDala) transport via diffusion (extracellular to periplasm)
   D-Alanyl-D-alanine [extracellular space] <-> D-Alanyl-D-alanine [periplasm]

8. AMP transport via diffusion (extracellular to periplasm)
   AMP [extracellular space] <-> AMP [periplasm]

9. L-arginine transport via diffusion (extracellular to periplasm)
   L-Arginine [extracellular space] <-> L-Arginine [periplasm]
   Genes: WP_091196889.1

10. L-asparagine transport via diffusion (extracellular to periplasm)
   L-Asparagine [extracellular space] <-> L-Asparagine [periplasm]

11. Arsenite transport via diffusion (extracellular to periplasm)
   Arsenite [extracellular space] <-> Arsenite [periplasm]

12. Butyrate transport via diffusion (extracellular to periplasm)
   Butyrate (n-C4:0) [extracellular space] <-> Butyrate (n-C4:0) [periplasm]
   Genes: WP_091194279.1

13. Calcium (Ca+2) transport via diffusion (extracellular to periplasm), EC 3.6.3.8
   Calcium [extracellular space] <-> Calcium [periplasm]
   Genes: WP_091194279.1

14. Citrate transport via diffusion (extracellular to periplasm)
   Citrate [extracellular space] <-> Citrate [periplasm]

15. Chloride (Cl-1) transport via diffusion (extracellular to periplasm)
   Chloride [extracellular space] <-> Chloride [periplasm]
   Genes: WP_091194279.1

16. CMP transport via diffusion (extracellular to periplasm)
   CMP [extracellular space] <-> CMP [periplasm]

17. CO2 transport via diffusion (extracellular to periplasm)
   CO2 [extracellular space] <-> CO2 [periplasm]
   Genes: WP_091194279.1

18. Cobalt (Co+2) transport via diffusion (extracellular to periplasm)
   Co2+ [extracellular space] <-> Co2+ [periplasm]
   Genes: WP_091194279.1

19. Copper (Cu+2) transport via diffusion (extracellular to periplasm)
   Cu2+ [extracellular space] <-> Cu2+ [periplasm]
   Genes: WP_091194279.1

20. Cytidine transport via diffusion (extracellular to periplasm)
   Cytidine [extracellular space] <-> Cytidine [periplasm]

21. DAMP transport via diffusion (extracellular to periplasm)
   DAMP [extracellular space] <-> DAMP [periplasm]

22. DCMP transport via diffusion (extracellular to periplasm)
   DCMP [extracellular space] <-> DCMP [periplasm]

23. DGMP transport via diffusion (extracellular to periplasm)
   DGMP [extracellular space] <-> DGMP [periplasm]

24. Deoxyguanosine transport via diffusion (extracellular to periplasm)
   Deoxyguanosine [extracellular space] <-> Deoxyguanosine [periplasm]

25. DIMP transport via diffusion (extracellular to periplasm)
   DIMP [extracellular space] <-> DIMP [periplasm]

26. Deoxyinosine transport via diffusion (extracellular to periplasm)
   Deoxyinosine [extracellular space] <-> Deoxyinosine [periplasm]

27. DTMP transport via diffusion (extracellular to periplasm)
   DTMP [extracellular space] <-> DTMP [periplasm]

28. DUMP transport via diffusion (extracellular to periplasm)
   DUMP [extracellular space] <-> DUMP [periplasm]

29. Ethanol transport via diffusion (extracellular to periplasm)
   Ethanol [extracellular space] <-> Ethanol [periplasm]
   Genes: WP_091194279.1

30. Iron (II) transport via diffusion (extracellular to periplasm)
   Fe2+ [extracellular space] <-> Fe2+ [periplasm]
   Genes: WP_091194279.1

31. Iron (III) transport via diffusion (extracellular to periplasm)
   Fe3+ [extracellular space] <-> Fe3+ [periplasm]
   Genes: WP_091194279.1

32. Formate transport via diffusion (extracellular to periplasm)
   Formate [extracellular space] <-> Formate [periplasm]
   Genes: WP_091194279.1

33. Fumarate transport via diffusion (extracellular to periplasm)
   Fumarate [extracellular space] <-> Fumarate [periplasm]

34. D-glucose 1-phosphate transport via diffusion
   D-Glucose 1-phosphate [extracellular space] <-> D-Glucose 1-phosphate [periplasm]

35. D-galactose 1-phosphate transport via diffusion (extracellular to periplasm)
   Alpha-D-Galactose 1-phosphate [extracellular space] <-> Alpha-D-Galactose 1-phosphate [periplasm]

36. D-galactarte transport via diffusion (extracellular to periplasm)
   D-Galactarate [extracellular space] <-> D-Galactarate [periplasm]

37. D-galacturonate transport via diffusion (extracellular to periplasm)
   D-Galacturonate [extracellular space] <-> D-Galacturonate [periplasm]
   Genes: WP_091194279.1

38. D-glucarate transport via diffusion (extracellular to periplasm)
   D-Glucarate [extracellular space] <-> D-Glucarate [periplasm]

39. D-glucuronate 1-phosphate transport via diffusion (extracellular to periplasm)
   D-Glucuronate 1-phosphate [extracellular space] <-> D-Glucuronate 1-phosphate [periplasm]

40. D-glucuronat transport via diffusion (extracellular to periplasm)
   D-Glucuronate [extracellular space] <-> D-Glucuronate [periplasm]
   Genes: WP_091194279.1

41. L-glutamine transport via diffusion (extracellular to periplasm)
   L-Glutamine [extracellular space] <-> L-Glutamine [periplasm]

42. D-glycerate transport via diffusion (extracellular to periplasm)
   (R)-Glycerate [extracellular space] <-> (R)-Glycerate [periplasm]

43. Glycerol transport via diffusion (extracellular to periplasm)
   Glycerol [extracellular space] <-> Glycerol [periplasm]
   Genes: WP_091194279.1

44. GMP transport via diffusion (extracellular to periplasm)
   GMP [extracellular space] <-> GMP [periplasm]

45. Guanosine transport via diffusion (extracellular to periplasm)
   Guanosine [extracellular space] <-> Guanosine [periplasm]

46. Glutathione transport via diffusion (extracellular to periplasm)
   Reduced glutathione [extracellular space] <-> Reduced glutathione [periplasm]

47. H2O transport via diffusion (extracellular to periplasm)
   H2O [extracellular space] <-> H2O [periplasm]
   Genes: WP_091193596.1 or WP_091194279.1 (can also be spontaneous)

48. Hydrogen transport via diffusion (extracellular to periplasm)
   H2 [extracellular space] <-> H2 [periplasm]
   Genes: WP_091194279.1

49. Proton transport via diffusion (extracellular to periplasm)
   H+ [extracellular space] <-> H+ [periplasm]
   Genes: WP_091194279.1

50. Hexanoate transport via diffusion (extracellular to periplasm)
   Hexanoate (n-C6:0) [extracellular space] <-> Hexanoate (n-C6:0) [periplasm]

51. Hypoxanthine transport via diffusion (extracellular to periplasm)
   Hypoxanthine [extracellular space] <-> Hypoxanthine [periplasm]
   Genes: WP_091194279.1

52. L-isoleucine transport via diffusion (extracellular to periplasm)
   L-Isoleucine [extracellular space] <-> L-Isoleucine [periplasm]
   Genes: WP_091194279.1

53. IMP transport via diffusion (extracellular to periplasm)
   IMP [extracellular space] <-> IMP [periplasm]

54. Potassium transport via diffusion (extracellular to periplasm)
   Potassium [extracellular space] <-> Potassium [periplasm]
   Genes: WP_091194279.1

55. L-alanyl-L-glutamate transport via diffusion (extracellular to periplasm)
   L-alanine-L-glutamate [extracellular space] <-> L-alanine-L-glutamate [periplasm]

56. L-leucine transport via diffusion (extracellular to periplasm)
   L-Leucine [extracellular space] <-> L-Leucine [periplasm]
   Genes: WP_091194279.1

57. L-lysine transport via diffusion (extracellular to periplasm)
   L-Lysine [extracellular space] <-> L-Lysine [periplasm]
   Genes: WP_091194279.1 or WP_091196889.1

58. D-Malate transport via diffusion (extracellular to periplasm)
   D-Malate [extracellular space] <-> D-Malate [periplasm]

59. Malate transport via diffusion (extracellular to periplasm)
   L-Malate [extracellular space] <-> L-Malate [periplasm]

60. Methanol transport via diffusion (extracellular to periplasm)
   Methanol [extracellular space] <-> Methanol [periplasm]
   Genes: WP_091194279.1

61. Magnesium (Mg+2) transport via diffusion (extracellular to periplasm)
   Magnesium [extracellular space] <-> Magnesium [periplasm]
   Genes: WP_091194279.1

62. Molybdate transport via diffusion (extracellular to periplasm)
   Molybdate [extracellular space] <-> Molybdate [periplasm]
   Genes: WP_091194279.1

63. Nitrious oxide transport via diffusion (extracellular to periplasm)
   Nitrous oxide [extracellular space] <-> Nitrous oxide [periplasm]

64. Sodium transport via diffusion (extracellular to periplasm)
   Sodium [extracellular space] <-> Sodium [periplasm]
   Genes: WP_091194279.1

65. Ammonia transport via diffusion (extracellular to periplasm)
   Ammonium [extracellular space] <-> Ammonium [periplasm]
   Genes: WP_091194279.1 (can also be spontaneous)

66. Nickel transport via diffusion (extracellular to periplasm)
   Nickel [extracellular space] <-> Nickel [periplasm]
   Genes: WP_091194279.1

67. Nitrite transport via diffusion (extracellular to periplasm)
   Nitrite [extracellular space] <-> Nitrite [periplasm]
   Genes: WP_091194279.1

68. Nitrate transport via diffusion (extracellular to periplasm)
   Nitrate [extracellular space] <-> Nitrate [periplasm]
   Genes: WP_091194279.1

69. Oxaloacetate transport via diffusion extracellular to periplasm, EC 5.3.2.2
   Oxaloacetate [extracellular space] <-> Oxaloacetate [periplasm]

70. Orotate transport via diffusion (extracellular to periplasm)
   Orotate [extracellular space] <-> Orotate [periplasm]

71. Phosphate transport via diffusion (extracellular to periplasm)
   Phosphate [extracellular space] <-> Phosphate [periplasm]
   Genes: WP_091194279.1

72. Propionate transport via diffusion
   Propionate (n-C3:0) [extracellular space] <-> Propionate (n-C3:0) [periplasm]
   Genes: WP_091194279.1

73. L-Prolinylglycine transport via diffusion (extracellular to periplasm)
   L-Prolinylglycine [extracellular space] <-> L-Prolinylglycine [periplasm]

74. L-proline transport via diffusion (extracellular to periplasm)
   L-Proline [extracellular space] <-> L-Proline [periplasm]
   Genes: WP_091196889.1

75. Pyruvate transport via diffusion (extracellular to periplasm)
   Pyruvate [extracellular space] <-> Pyruvate [periplasm]
   Genes: WP_091194279.1

76. Sulfite transport via diffusion (extracellular to periplasm)
   Sulfite [extracellular space] <-> Sulfite [periplasm]
   Genes: WP_091194279.1

77. Sulfate transport via diffusion (extracellular to periplasm)
   Sulfate [extracellular space] <-> Sulfate [periplasm]
   Genes: WP_091194279.1

78. Succinate transport via diffusion (extracellular to periplasm)
   Succinate [extracellular space] <-> Succinate [periplasm]

79. D-tartrate transport via diffusion (extracellular to periplasm)
   D-tartrate [extracellular space] <-> D-tartrate [periplasm]

80. Thymidine transport via diffusion (extracellular to periplasm)
   Thymidine [extracellular space] <-> Thymidine [periplasm]

81. Thiosulfate transport via diffusion (extracellular to periplasm)
   Thiosulfate [extracellular space] <-> Thiosulfate [periplasm]
   Genes: WP_091194279.1

82. UDP-N-acetyl-D-glucosamine transport via diffusion (extracellular to periplasm)
   UDP-N-acetyl-D-glucosamine [extracellular space] <-> UDP-N-acetyl-D-glucosamine [periplasm]

83. UDP-N-acetyl-D-galactosamine transport via diffusion (extracellular to periplasm)
   UDP-N-acetyl-D-galactosamine [extracellular space] <-> UDP-N-acetyl-D-galactosamine [periplasm]

84. UDPgalactose transport via diffusion (extracellular to periplasm)
   UDPgalactose [extracellular space] <-> UDPgalactose [periplasm]

85. UDP-D-glucuronate transport via diffusion (extracellular to periplasm)
   UDP-D-glucuronate [extracellular space] <-> UDP-D-glucuronate [periplasm]

86. UDPglucose transport via diffusion (extracellular to periplasm)
   UDPglucose [extracellular space] <-> UDPglucose [periplasm]

87. UMP transport via diffusion (extracellular to periplasm)
   UMP [extracellular space] <-> UMP [periplasm]

88. L-valine transport via diffusion (extracellular to periplasm)
   L-Valine [extracellular space] <-> L-Valine [periplasm]
   Genes: WP_091194279.1

89. XMP transport via diffusion (extracellular to periplasm)
   Xanthosine 5'-phosphate [extracellular space] <-> Xanthosine 5'-phosphate [periplasm]

90. Xanthosine transport via diffusion (extracellular to periplasm)
   Xanthosine [extracellular space] <-> Xanthosine [periplasm]

91. Zinc (Zn+2) transport via diffusion (extracellular to periplasm)
   Zinc [extracellular space] <-> Zinc [periplasm]
   Genes: WP_091194279.1

Subsystem: Transport, Outer Membrane Porin